Protein glycosylation in Kocuria subflava

Class: Protein modification. Proteins placed by automatic annotation (unreviewed entries).

Other members. Genes: GTW58_05720 (A0A846TYU0)
